AGORA2 Dietzia cinnamea P4: NAD metabolism
Organism: Dietzia cinnamea P4
15 reactions and 14 genes.

- ATP + Nicotinamide adenine dinucleotide -> ADP + proton + Nicotinamide adenine dinucleotide phosphate in the cytosol. NAD Kinase (EC 2.7.1.23), encoded by g.28335.CDS.1092.
- dTTP + Nicotinamide adenine dinucleotide -> dTDP + proton + Nicotinamide adenine dinucleotide phosphate in the cytosol. NAD kinase (dTTP) (EC 2.7.1.23), encoded by g.28335.CDS.1092.
- ATP + proton + NMN -> Nicotinamide adenine dinucleotide + Diphosphate in the cytosol. nicotinamide-nucleotide adenylyltransferase (EC 2.7.7.1, 2.7.7.18), encoded by g.28335.CDS.301.
- ADP + proton + NMN -> ATP + N-Ribosylnicotinamide in the cytosol. NMN phosphatase (EC 3.1.3.2), encoded by g.28335.CDS.2052.
- hydrogenphosphate + N-Ribosylnicotinamide <-> proton + Nicotinamide + alpha-D-Ribose 1-phosphate in the cytosol. Purine-Nucleoside Phosphorylase (EC 2.4.2.-, 2.4.2.1), encoded by g.28335.CDS.1062.
- proton + Nicotinate + alpha-D-Ribose 1-phosphate <-> Nicotinate D-ribonucleoside + hydrogenphosphate in the cytosol. nucleotide phosphatase (EC 2.4.2.1), encoded by g.28335.CDS.1062.
- Dihydroxyacetone phosphate + Iminoaspartate -> 2 Water + hydrogenphosphate + quinolinate(2-) in the cytosol. quinolinate synthase (EC 4.1.99.-), encoded by 910954.3.731.peg.
- 2 proton + 5-Phospho-alpha-D-ribose 1-diphosphate + quinolinate(2-) -> Carbon dioxide + Nicotinate D-ribonucleotide + Diphosphate in the cytosol. Nicotinate-Nucleotide Diphosphorylase (Carboxylating) (EC 2.4.2.19), encoded by 910954.3.732.peg.
- ATP + proton + Nicotinate D-ribonucleotide -> Deamino-NAD+ + Diphosphate in the cytosol. Nicotinate-Nucleotide Adenylyltransferase (EC 2.7.7.1, 2.7.7.18), encoded by 910954.3.387.peg.
- ATP + Deamino-NAD+ + Ammonium -> AMP + proton + Nicotinamide adenine dinucleotide + Diphosphate in the cytosol. NAD synthase (nh3) (EC 6.3.1.5, 6.3.5.1), encoded by 910954.3.101.peg or 910954.3.2160.peg.
- 5,6-Dimethylbenzimidazole + Nicotinate D-ribonucleotide -> N1-(5-Phospho-alpha-D-ribosyl)-5,6-dimethylbenzimidazole + proton + Nicotinate in the cytosol. Nicotinate-nucleotide dimethylbenzimidazole phosphoribosyltransferase (EC 2.4.2.21), encoded by g.28335.CDS.2016.
- proton + Nicotinate + 5-Phospho-alpha-D-ribose 1-diphosphate -> Nicotinate D-ribonucleotide + Diphosphate in the cytosol. NAPRTase (EC 2.4.2.11), encoded by g.28335.CDS.174.
- Water + Nicotinate D-ribonucleotide -> Nicotinate D-ribonucleoside + hydrogenphosphate in the cytosol. Nicotinate D-Ribonucleotide Phosphohydrolase (EC 3.1.3.-, 3.1.3.5), encoded by g.28335.CDS.2637.
- Nicotinamide adenine dinucleotide + Nicotinamide adenine dinucleotide phosphate - reduced <-> Nicotinamide adenine dinucleotide - reduced + Nicotinamide adenine dinucleotide phosphate in the cytosol. NAD(P) transhydrogenase (B-specific) (EC 1.6.1.1), encoded by g.28335.CDS.2047 or g.28335.CDS.2879.
- 2 proton [extracellular space] + Nicotinamide adenine dinucleotide - reduced [cytosol] + Nicotinamide adenine dinucleotide phosphate [cytosol] -> 2 proton [cytosol] + Nicotinamide adenine dinucleotide [cytosol] + Nicotinamide adenine dinucleotide phosphate - reduced [cytosol]. NAD(P) transhydrogenase (EC 1.6.1.1), encoded by g.28335.CDS.2047 and g.28335.CDS.2879.